Pathway: Riboflavin metabolism - Thalassomonas haliotis
KEGG pathway that00740
Organism: Thalassomonas haliotis (Prokaryotes > Bacteria > other Gammaproteobacteria > Thalassomonas)
Derived from the reference map by orthology, which does not show that the pathway is active here.
Class: Metabolism > Metabolism of cofactors and vitamins

Riboflavin biosynthesis, plants and bacteria, GTP => riboflavin/FMN/FAD (module M00125, complete in this genome):
Step 1: GTP => 2,5-Diamino-6-(5-phospho-D-ribosylamino)pyrimidin-4(3H)-one. GTP + 4 H2O <=> Formate + 2,5-Diamino-6-(5-phospho-D-ribosylamino)pyrimidin-4(3H)-one + 2 Orthophosphate (R00425, EC 3.5.4.25). Catalysed by GTP cyclohydrolase II: ribA (H3N35_17605); 3,4-dihydroxy 2-butanone 4-phosphate synthase / GTP cyclohydrolase II: ribB (H3N35_05440).
Step 2: 2,5-Diamino-6-(5-phospho-D-ribosylamino)pyrimidin-4(3H)-one => 5-Amino-6-(5'-phosphoribosylamino)uracil. 2,5-Diamino-6-(5-phospho-D-ribosylamino)pyrimidin-4(3H)-one + H2O <=> 5-Amino-6-(5'-phosphoribosylamino)uracil + Ammonia (R03459, EC 3.5.4.26). Catalysed by diaminohydroxyphosphoribosylaminopyrimidine deaminase / 5-amino-6-(5-phosphoribosylamino)uracil reductase: ribD (H3N35_05430).
Step 3: 5-Amino-6-(5'-phosphoribosylamino)uracil => 5-Amino-6-(5'-phospho-D-ribitylamino)uracil. 5-Amino-6-(5'-phospho-D-ribitylamino)uracil + NADP+ <=> 5-Amino-6-(5'-phosphoribosylamino)uracil + NADPH + H+ (R03458, EC 1.1.1.193). Catalysed by diaminohydroxyphosphoribosylaminopyrimidine deaminase / 5-amino-6-(5-phosphoribosylamino)uracil reductase: ribD.
Step 4: 5-Amino-6-(5'-phospho-D-ribitylamino)uracil => 5-Amino-6-(1-D-ribitylamino)uracil. 5-Amino-6-(5'-phospho-D-ribitylamino)uracil + H2O <=> 5-Amino-6-(1-D-ribitylamino)uracil + Orthophosphate (R07280, EC 3.1.3.104). Catalysed by FMN hydrolase / 5-amino-6-(5-phospho-D-ribitylamino)uracil phosphatase: H3N35_26825.
Step 5: New starting compound: D-Ribulose 5-phosphate => L-3,4-Dihydroxybutan-2-one 4-phosphate. D-Ribulose 5-phosphate <=> L-3,4-Dihydroxybutan-2-one 4-phosphate + Formate (R07281, EC 4.1.99.12). Catalysed by 3,4-dihydroxy 2-butanone 4-phosphate synthase: ribB (H3N35_06135); 3,4-dihydroxy 2-butanone 4-phosphate synthase / GTP cyclohydrolase II: ribB.
Step 6: 5-Amino-6-(1-D-ribitylamino)uracil + L-3,4-Dihydroxybutan-2-one 4-phosphate => 6,7-Dimethyl-8-(D-ribityl)lumazine. 5-Amino-6-(1-D-ribitylamino)uracil + L-3,4-Dihydroxybutan-2-one 4-phosphate <=> 6,7-Dimethyl-8-(D-ribityl)lumazine + 2 H2O + Orthophosphate (R04457, EC 2.5.1.78). Catalysed by 6,7-dimethyl-8-ribityllumazine synthase: ribE (H3N35_07585).
Step 7: 6,7-Dimethyl-8-(D-ribityl)lumazine => Riboflavin. 2 6,7-Dimethyl-8-(D-ribityl)lumazine <=> Riboflavin + 5-Amino-6-(1-D-ribitylamino)uracil (R00066, EC 2.5.1.9). Catalysed by riboflavin synthase: H3N35_05435, H3N35_14805.
Step 8: Riboflavin => FMN. ATP + Riboflavin <=> ADP + FMN (R00549, EC 2.7.1.26). Catalysed by riboflavin kinase / FMN adenylyltransferase: ribF (H3N35_21125).
Step 9: FMN => FAD. ATP + FMN <=> Diphosphate + FAD (R00161, EC 2.7.7.2). Catalysed by riboflavin kinase / FMN adenylyltransferase: ribF.

Further reactions:
  FMN => Riboflavin. FMN + H2O <=> Riboflavin + Orthophosphate (R00548, EC 3.1.3.102). Catalysed by FMN hydrolase / 5-amino-6-(5-phospho-D-ribitylamino)uracil phosphatase: H3N35_26825.
  Riboflavin => Reduced riboflavin. Reduced riboflavin + NADP+ <=> Riboflavin + NADPH + H+ (R05707, EC 1.5.1.41). Catalysed by NAD(P)H-flavin reductase: fre (H3N35_26885).
  FMN => Reduced FMN. Reduced FMN + NAD+ <=> FMN + NADH + H+ (R05705, EC 1.5.1.41). Catalysed by NAD(P)H-flavin reductase: fre.
  Dimethylallyl phosphate + Reduced FMN => Prenylated FMNH2. Dimethylallyl phosphate + Reduced FMN <=> Prenylated FMNH2 + Orthophosphate (R11225, EC 2.5.1.129). Catalysed by flavin prenyltransferase: H3N35_25175.
  Riboflavin => Reduced riboflavin. Reduced riboflavin + NAD+ <=> Riboflavin + NADH + H+ (R09750, EC 1.5.1.41). Catalysed by NAD(P)H-flavin reductase: fre.
  Dimethylallyl diphosphate => Dimethylallyl phosphate. Dimethylallyl diphosphate + H2O <=> Dimethylallyl phosphate + Orthophosphate (R12896, EC 3.6.1.-). Catalysed by ADP-ribose diphosphatase: H3N35_06045.

Compounds on the reference map, across all species:
FAD; GTP; FMN; D-Ribulose 5-phosphate; Dimethylallyl diphosphate; Riboflavin; Ribitol; Reduced riboflavin; 5-Amino-6-(5'-phosphoribosylamino)uracil; 2,5-Diamino-6-(5-phospho-D-ribosylamino)pyrimidin-4(3H)-one; FADH2; Prenol; Lumichrome; Reduced FMN; Dimethylbenzimidazole; 6,7-Dimethyl-8-(D-ribityl)lumazine; 5-Amino-6-(5'-phospho-D-ribitylamino)uracil; 5-Amino-6-(1-D-ribitylamino)uracil; 7-Hydroxy-6-methyl-8-ribityllumazine; L-3,4-Dihydroxybutan-2-one 4-phosphate; 2-Amino-5-formylamino-6-(5-phospho-D-ribosylamino)pyrimidin-4(3H)-one; 2,5-Diamino-6-(5-phospho-D-ribitylamino)pyrimidin-4(3H)-one; Dimethylallyl phosphate; Prenylated FMNH2

Modules complete in this genome:
  Riboflavin biosynthesis, plants and bacteria, GTP => riboflavin/FMN/FAD (M00125)

Related pathways:
  Pentose phosphate pathway; Pentose and glucuronate interconversions; Purine metabolism; Porphyrin metabolism; Terpenoid backbone biosynthesis
